MapMan bin: Vesicle trafficking > exocytic trafficking > exocytosis regulation > Exocyst-associated SCD complex > component SCD2
Species: Musa acuminata
Database: MapMan bin assignment (PLAZA 5.0)
Identifier: 22.5.2.1.2
Parent bin: Vesicle trafficking > exocytic trafficking > exocytosis regulation > Exocyst-associated SCD complex

Genes assigned to this bin (3):
- Ma02_g03510
- Ma04_g00060
- Ma09_g01020
